# Phenylalanine metabolism - Parageobacillus sp. KH3-4
KEGG pathway parg00360
Organism: Parageobacillus sp. KH3-4 (Prokaryotes > Bacteria > Bacilli > Parageobacillus)
Genes are placed on KEGG's reference pathway by orthology. The organism may not use every step.
Class: Metabolism > Amino acid metabolism

Phenylacetate degradation, phenylaxetate => acetyl-CoA/succinyl-CoA (module M00878, partly present):
1. Phenylacetic acid => Phenylacetyl-CoA. ATP + Phenylacetic acid + CoA <=> AMP + Diphosphate + Phenylacetyl-CoA (R02539, EC 6.2.1.30). Catalysed by phenylacetate-CoA ligase: PspKH34_14160, ftsA_1 (PspKH34_15030).
2. Phenylacetyl-CoA => 2-(1,2-Epoxy-1,2-dihydrophenyl)acetyl-CoA. Phenylacetyl-CoA + Oxygen + NADPH + H+ <=> 2-(1,2-Epoxy-1,2-dihydrophenyl)acetyl-CoA + H2O + NADP+ (R09838, EC 1.14.13.149). Catalysed by ring-1,2-phenylacetyl-CoA epoxidase subunit PaaA: paaA_1 (PspKH34_14170), paaA_2 (PspKH34_22670); ring-1,2-phenylacetyl-CoA epoxidase subunit PaaB: PspKH34_14180; ring-1,2-phenylacetyl-CoA epoxidase subunit PaaC: PspKH34_14190; ring-1,2-phenylacetyl-CoA epoxidase subunit PaaD: PspKH34_14200.
3. 2-(1,2-Epoxy-1,2-dihydrophenyl)acetyl-CoA <=> 2-Oxepin-2(3H)-ylideneacetyl-CoA (R09837, EC 5.3.3.18). Catalysed by 2-(1,2-epoxy-1,2-dihydrophenyl)acetyl-CoA isomerase: paaG (PspKH34_14230).
4. 2-Oxepin-2(3H)-ylideneacetyl-CoA => 3-Oxo-5,6-dehydrosuberyl-CoA semialdehyde. Reaction R09836. No gene is listed for this step.
5. 3-Oxo-5,6-dehydrosuberyl-CoA semialdehyde => 3-Oxo-5,6-dehydrosuberyl-CoA. Reaction R09820. No gene is listed for this step.
6. 3-Oxo-5,6-dehydrosuberyl-CoA => 5-Carboxy-2-pentenoyl-CoA. 3-Oxo-5,6-dehydrosuberyl-CoA + CoA <=> 5-Carboxy-2-pentenoyl-CoA + Acetyl-CoA (R09839, EC 2.3.1.223). Catalysed by 2-(1,2-epoxy-1,2-dihydrophenyl)acetyl-CoA isomerase: paaG.
7. 5-Carboxy-2-pentenoyl-CoA => (3S)-3-Hydroxyadipyl-CoA. 5-Carboxy-2-pentenoyl-CoA + H2O <=> (3S)-3-Hydroxyadipyl-CoA (R06942, EC 4.2.1.17). Catalysed by enoyl-CoA hydratase: PspKH34_14220.
8. (3S)-3-Hydroxyadipyl-CoA => 3-Oxoadipyl-CoA. (3S)-3-Hydroxyadipyl-CoA + NAD+ <=> 3-Oxoadipyl-CoA + NADH + H+ (R06941, EC 1.1.1.157). Catalysed by 3-hydroxybutyryl-CoA dehydrogenase: PspKH34_14250, hbd (PspKH34_37080).
9. 3-Oxoadipyl-CoA => Succinyl-CoA. Reaction R00829. No gene is listed for this step.

Further reactions:
* trans-3-Hydroxycinnamate => trans-2,3-Dihydroxycinnamate. trans-3-Hydroxycinnamate + Oxygen + NADH + H+ <=> trans-2,3-Dihydroxycinnamate + H2O + NAD+ (R06787, EC 1.14.13.127). Catalysed by 3-(3-hydroxy-phenyl)propionate hydroxylase: PspKH34_14840, PspKH34_15040.
* 2-Hydroxy-2,4-pentadienoate => 4-Hydroxy-2-oxopentanoate. 2-Hydroxy-2,4-pentadienoate + H2O <=> 4-Hydroxy-2-oxopentanoate (R02601, EC 4.2.1.80). Catalysed by 2-keto-4-pentenoate hydratase: PspKH34_14900, PspKH34_15460.
* 4-Hydroxy-2-oxopentanoate => Acetaldehyde. Acetaldehyde + Pyruvate <=> 4-Hydroxy-2-oxopentanoate (R00750, EC 4.1.3.39). Catalysed by 4-hydroxy 2-oxovalerate aldolase: PspKH34_14920, PspKH34_15480.
* Acetaldehyde <=> Acetyl-CoA. Acetaldehyde + CoA + NAD+ <=> Acetyl-CoA + NADH + H+ (R00228, EC 1.2.1.10). Catalysed by acetaldehyde dehydrogenase: PspKH34_14910.
* 3-(3-Hydroxyphenyl)propanoic acid => 3-(2,3-Dihydroxyphenyl)propanoate. 3-(3-Hydroxyphenyl)propanoic acid + Oxygen + NADH + H+ <=> 3-(2,3-Dihydroxyphenyl)propanoate + H2O + NAD+ (R06786, EC 1.14.13.127). Catalysed by 3-(3-hydroxy-phenyl)propionate hydroxylase: PspKH34_14840, PspKH34_15040.
* Phenylpyruvate <=> L-Phenylalanine. L-Phenylalanine + 2-Oxoglutarate <=> Phenylpyruvate + L-Glutamate (R00694, EC 2.6.1.1, 2.6.1.9). Catalysed by aspartate aminotransferase: aspB (PspKH34_13390); histidinol-phosphate aminotransferase: hisC (PspKH34_13130).
* D-Phenylalanine <=> Phenylpyruvate. D-Phenylalanine + 2-Oxoglutarate <=> Phenylpyruvate + D-Glutamate (R01582, EC 2.6.1.21). Catalysed by D-alanine transaminase: PspKH34_30660.
* L-Phenylalanine <=> Phenylpyruvate. L-Phenylalanine + H2O + NAD+ <=> Phenylpyruvate + Ammonia + NADH + H+ (R00688, EC 1.4.1.20). Catalysed by phenylalanine dehydrogenase: yqiT_2 (PspKH34_14350).
* L-Phenylalanine => Phenylpyruvate. L-Phenylalanine + H2O + Oxygen <=> Phenylpyruvate + Ammonia + Hydrogen peroxide (R00689, EC 1.4.3.2). Catalysed by L-amino-acid oxidase: yobN (PspKH34_13710).
* 2-Phenylacetamide => Phenylacetic acid. 2-Phenylacetamide + H2O <=> Phenylacetic acid + Ammonia (R02540, EC 3.5.1.4). Catalysed by amidase: amiE (PspKH34_22420).
